Predicted complex CNNM1-PTP4A2
Organism: Homo sapiens
Complex Portal accession: CPX-23384

Components:
- PTP4A2 (Protein tyrosine phosphatase type IVA 2, UniProt Q12974)
- CNNM1 (Metal transporter CNNM1, UniProt Q9NRU3)

hu.MAP: huMAP3_01975.1
Evidence: machine learning method evidence used in automatic assertion (ECO:0008004)